Galactose metabolism - Allomuricauda ruestringensis
KEGG pathway mrs00052
Organism: Allomuricauda ruestringensis (Prokaryotes > Bacteria > Bacteroidota > Flagellimonas)
Projected from a reference pathway through KEGG orthologs, so not all of it need apply to this organism.
Class: Metabolism > Carbohydrate metabolism

UDP-Galf biosynthesis, UDP-Glc => UDP-Galf (module M01004, complete in this genome):
(1) UDP-glucose <=> UDP-alpha-D-galactose (R00291, EC 5.1.3.2). Catalysed by UDP-glucose 4-epimerase: Murru_1798.
(2) UDP-alpha-D-galactose <=> UDP-alpha-D-galactofuranose (R00505, EC 5.4.99.9). Catalysed by UDP-galactopyranose mutase: Murru_0337.

Galactose degradation, Leloir pathway, galactose => alpha-D-glucose-1P (module M00632, partly present):
(1) D-Galactose <=> alpha-D-Galactose (R10619, EC 5.1.3.3). Catalysed by aldose 1-epimerase: Murru_0596.
(2) alpha-D-Galactose => alpha-D-Galactose 1-phosphate. ATP + alpha-D-Galactose <=> ADP + alpha-D-Galactose 1-phosphate (R01092, EC 2.7.1.6). Catalysed by galactokinase: Murru_0564, Murru_2108.
(3) alpha-D-Galactose 1-phosphate + UDP-glucose <=> UDP-alpha-D-galactose + D-Glucose 1-phosphate. Reaction R00955. No gene is listed for this step.
(4) UDP-alpha-D-galactose <=> UDP-glucose. Reaction R00291 (Murru_1798), as in step 1 of module M01004.

Further reactions:
D-Tagatose 6-phosphate <=> D-Tagatose 1,6-bisphosphate. D-Tagatose 6-phosphate + ATP <=> D-Tagatose 1,6-bisphosphate + ADP (R03236, EC 2.7.1.11). Catalysed by 6-phosphofructokinase 1: Murru_1791, Murru_2294.
D-Tagatose 6-phosphate <=> D-Tagatose 1,6-bisphosphate. CTP + D-Tagatose 6-phosphate <=> CDP + D-Tagatose 1,6-bisphosphate (R03237, EC 2.7.1.11). Catalysed by 6-phosphofructokinase 1: Murru_1791, Murru_2294.
D-Tagatose 6-phosphate <=> D-Tagatose 1,6-bisphosphate. UTP + D-Tagatose 6-phosphate <=> UDP + D-Tagatose 1,6-bisphosphate (R03238, EC 2.7.1.11). Catalysed by 6-phosphofructokinase 1: Murru_1791, Murru_2294.
D-Tagatose 6-phosphate <=> D-Tagatose 1,6-bisphosphate. ITP + D-Tagatose 6-phosphate <=> IDP + D-Tagatose 1,6-bisphosphate (R03239, EC 2.7.1.11). Catalysed by 6-phosphofructokinase 1: Murru_1791, Murru_2294.
D-Galactose <=> D-Tagatose (R13545, EC 5.3.1.4). Catalysed by L-arabinose isomerase: Murru_0597.
Lactose => alpha-D-Glucose + D-Galactose. Lactose + H2O <=> alpha-D-Glucose + D-Galactose (R01678, EC 3.2.1.23). Catalysed by beta-galactosidase: Murru_0569.
alpha-D-Glucose <=> alpha-D-Glucose 6-phosphate. ATP + alpha-D-Glucose <=> ADP + alpha-D-Glucose 6-phosphate (R01786, EC 2.7.1.2). Catalysed by glucokinase: Murru_1789, Murru_3327.
Galactan => D-Galactose. Galactan + H2O <=> D-Galactose + Galactan (R01105, EC 3.2.1.23). Catalysed by beta-galactosidase: Murru_0569.
Sucrose => D-Glucose + D-Fructose. Sucrose + H2O <=> D-Fructose + D-Glucose (R00801, EC 3.2.1.20). Catalysed by alpha-glucosidase: Murru_2398.
D-Glucose 1-phosphate <=> alpha-D-Glucose 6-phosphate (R00959, EC 5.4.2.2). Catalysed by phosphoglucomutase: Murru_0088.

Modules complete in this genome:
UDP-Galf biosynthesis, UDP-Glc => UDP-Galf (M01004)
